Alanine, aspartate and glutamate metabolism in Homo sapiens
Subsystem of HepG2 (ecModels, cell_lines), a genome-scale metabolic model of Homo sapiens. It holds 33 reactions and 29 genes.

reaction | equation | compartment | EC | gene rule | PMID
HMR_3822 | 1-pyrroline-5-carboxylate + 2 H2O + NAD+ → glutamate + H+ + NADH | mitochondria | 1.5.1.12 | ALDH4A1 | -
HMR_3802 | AKG + H+ + NADH + NH3 ⇌ glutamate + H2O + NAD+ | mitochondria | 1.4.1.3 | GLUD1 or GLUD2 | -
HMR_3804 | AKG + H+ + NADPH + NH3 ⇌ glutamate + H2O + NADP+ | mitochondria | 1.4.1.3 | GLUD1 or GLUD2 | -
HMR_3827 | AKG + aspartate ⇌ glutamate + OAA | mitochondria | 2.6.1.1 | GOT2 | -
HMR_4109 | AKG + alanine ⇌ glutamate + pyruvate | mitochondria | 2.6.1.2 | GPT2 | -
HMR_4693 | 4-aminobutyrate + AKG ⇌ glutamate + succinate semialdehyde | mitochondria | 2.6.1.19 | ABAT | -
HMR_4287 | H2O + NADP+ + succinate semialdehyde → H+ + NADPH + succinate | mitochondria | 1.2.1.16 | LDHA | -
HMR_4285 | H2O + NAD+ + succinate semialdehyde → H+ + NADH + succinate | mitochondria | 1.2.1.24, 1.2.1.16 | ALDH5A1 | -
HMR_4197 | glutamine + pyruvate → 2-oxoglutaramate + alanine | mitochondria | 2.6.1.15, 2.6.1.63 | AADAT or KYAT3 | -
HMR_4115 | 2-oxoglutaramate + H2O → AKG + NH3 | mitochondria | 3.5.1.3 | NIT2 | -
HMR_3865 | 3-sulfinoalanine + AKG → 3-sulfinylpyruvic acid + glutamate | mitochondria | 2.6.1.1, 2.6.1.7 | GOT2 | -
HMR_6780 | AKG + tyrosine → 4-hydroxyphenylpyruvate + glutamate | mitochondria | 2.6.1.5, 2.6.1.57, 2.6.1.1 | GOT2 or TAT | -
HMR_3862 | asparagine + H2O → aspartate + NH3 | mitochondria | 3.4.19.5 | ASRGL1 | -
HMR_8626 | acetyl-CoA + aspartate → CoA + N-acetyl-L-aspartate | mitochondria | - | - | -
HMR_3870 | GSSG + H+ + NADPH → 2 GSH + NADP+ | mitochondria | 1.8.1.7 | GSR | -
HMR_3873 | 2 ATP + CO2 + H2O + NH3 → 2 ADP + carbamoyl-phosphate + Pi | mitochondria | 6.3.4.16 | CPS1 | -
HMR_8654 | 2 ATP + H+ + HCO3- + NH3 → 2 ADP + carbamoyl-phosphate + Pi | mitochondria | 6.3.4.16 | CPS1 | -
HMR_3892 | glutamine + H2O → glutamate + NH3 | mitochondria | 3.5.1.2, 3.5.1.38 | GLS | -
HMR_4118 | GSSG + H+ + NADPH → 2 GSH + NADP+ | cytosol | 1.8.1.7 | GSR | -
HMR_7641 | D-aspartate + H2O + O2 → H2O2 + NH3 + OAA | peroxisome | 1.4.3.1 | DDO | -
HMR_7642 | D-alanine ⇌ alanine | cytosol | - | PLPBP | -
HMR_3899 | AKG + alanine ⇌ glutamate + pyruvate | cytosol | 2.6.1.2 | GPT | -
HMR_3829 | AKG + aspartate ⇌ glutamate + OAA | cytosol | 2.6.1.1 | GOT1 | -
HMR_3890 | ATP + glutamate + NH3 → ADP + glutamine + Pi | cytosol | 6.3.1.2 | GLUL | -
HMR_9802 | glutamine + H2O → glutamate + NH3 | cytosol | 3.5.1.2, 3.5.1.38 | GLS2 | -
HMR_3903 | aspartate + ATP + glutamine + H2O → AMP + asparagine + glutamate + PPi | cytosol | 6.3.5.4 | ASNS | -
HMR_4172 | asparagine + H2O → aspartate + NH3 | cytosol | 3.5.1.1, 3.5.1.38 | ASRGL1 | -
HMR_3811 | aspartate + ATP + citrulline → AMP + argininosuccinate + PPi | cytosol | 6.3.4.5 | ASS1 | -
HMR_3813 | arginine + fumarate ⇌ argininosuccinate | cytosol | 4.3.2.1 | ASL or CRCP | -
HMR_3831 | aspartate → fumarate + NH3 | cytosol | 4.3.1.1 | FH | -
HMR_4196 | glutamine + pyruvate → 2-oxoglutaramate + alanine | cytosol | 2.6.1.15, 2.6.1.63 | KYAT1 | -
HMR_4114 | 2-oxoglutaramate + H2O → AKG + NH3 | cytosol | 3.5.1.3 | NIT2 | -
HMR_8628 | H2O + N-acetyl-L-aspartate → acetate + aspartate | cytosol | 3.5.1.15 | ACY3 | -

Genes: GLUD1, GLUD2, ASS1, ASL, CRCP, ALDH4A1, GOT2, GOT1, FH, ASRGL1, GSR, CPS1, GLUL, GLS, GLS2, GPT, ASNS, GPT2, NIT2, KYAT1, AADAT, KYAT3, LDHA, ABAT, TAT, DDO, PLPBP, ACY3, ALDH5A1